Nicotinate and nicotinamide metabolism in Photobacterium phosphoreum
Subsystem of Photobacterium_phosphoreum_S39_bc34__testmultiplegenomes.RAST.fbamodel (TheMEMOLab/SalmonMicrobialGenomeAtlas_SMGA), a genome-scale metabolic model of Photobacterium phosphoreum. It holds 17 reactions and 25 genes.
The model file names no subsystems; reactions are grouped by the subsystem or pathway that their identifiers have in BiGG, VMH, KEGG or MetaCyc, so a group may be only a fragment of its pathway.

1. NADPH:NAD+ oxidoreductase (B-specific), EC 1.6.1.1, 1.6.1.2, 1.6.1.3
   NAD + NADPH → NADH + NADP  (cytosol_0)
   Genes: Photobacterium_phosphoreum_S39_bc34__testmultiplegenomes.RAST.CDS.3567 or Photobacterium_phosphoreum_S39_bc34__testmultiplegenomes.RAST.CDS.1704 or Photobacterium_phosphoreum_S39_bc34__testmultiplegenomes.RAST.CDS.3567 or Photobacterium_phosphoreum_S39_bc34__testmultiplegenomes.RAST.CDS.3568

2. ATP:NAD+ 2'-phosphotransferase, EC 2.7.1.23
   ATP + NAD ⇌ NADP + ADP + H+  (cytosol_0)
   Genes: Photobacterium_phosphoreum_S39_bc34__testmultiplegenomes.RAST.CDS.1298

3. NAD+ phosphohydrolase, EC 3.6.1.22, 3.6.1.9
   H2O + NAD → AMP + 2 H+ + Nicotinamide ribonucleotide  (cytosol_0)
   Genes: Photobacterium_phosphoreum_S39_bc34__testmultiplegenomes.RAST.CDS.1679

4. Nicotinamide ribonucleotide phosphohydrolase, EC 3.1.3.5
   H2O + Nicotinamide ribonucleotide → Phosphate + N-Ribosylnicotinamide  (cytosol_0)
   Genes: Photobacterium_phosphoreum_S39_bc34__testmultiplegenomes.RAST.CDS.3930 or (Photobacterium_phosphoreum_S39_bc34__testmultiplegenomes.RAST.CDS.3563 or Photobacterium_phosphoreum_S39_bc34__testmultiplegenomes.RAST.CDS.2806 or Photobacterium_phosphoreum_S39_bc34__testmultiplegenomes.RAST.CDS.2519 or Photobacterium_phosphoreum_S39_bc34__testmultiplegenomes.RAST.CDS.3185) or Photobacterium_phosphoreum_S39_bc34__testmultiplegenomes.RAST.CDS.2343

5. N-Ribosylnicotinamide:orthophosphate ribosyltransferase, EC 2.4.2.1
   Phosphate + N-Ribosylnicotinamide ⇌ H+ + Nicotinamide + Ribose 1-phosphate  (cytosol_0)
   Genes: (Photobacterium_phosphoreum_S39_bc34__testmultiplegenomes.RAST.CDS.3131 or Photobacterium_phosphoreum_S39_bc34__testmultiplegenomes.RAST.CDS.1341 or Photobacterium_phosphoreum_S39_bc34__testmultiplegenomes.RAST.CDS.2635) or Photobacterium_phosphoreum_S39_bc34__testmultiplegenomes.RAST.CDS.3887

6. Nicotinamide amidohydrolase, EC 3.5.1.19, 3.5.1.4
   H2O + Nicotinamide → NH3 + Niacin  (cytosol_0)
   Genes: Photobacterium_phosphoreum_S39_bc34__testmultiplegenomes.RAST.CDS.3833

7. nicotinic acid mononucleotide pyrophosphorylase, EC 2.4.2.11, 6.3.4.21
   H2O + ATP + PRPP + Niacin → ADP + Phosphate + PPi + H+ + Nicotinate ribonucleotide  (cytosol_0)
   Genes: Photobacterium_phosphoreum_S39_bc34__testmultiplegenomes.RAST.CDS.374

8. Nicotinate D-ribonucleotide phosphohydrolase, EC 3.1.3.5
   H2O + Nicotinate ribonucleotide → Phosphate + Nicotinate D-ribonucleoside  (cytosol_0)
   Genes: Photobacterium_phosphoreum_S39_bc34__testmultiplegenomes.RAST.CDS.2343 or (Photobacterium_phosphoreum_S39_bc34__testmultiplegenomes.RAST.CDS.3563 or Photobacterium_phosphoreum_S39_bc34__testmultiplegenomes.RAST.CDS.2806 or Photobacterium_phosphoreum_S39_bc34__testmultiplegenomes.RAST.CDS.2519 or Photobacterium_phosphoreum_S39_bc34__testmultiplegenomes.RAST.CDS.3185) or (Photobacterium_phosphoreum_S39_bc34__testmultiplegenomes.RAST.CDS.2343 or Photobacterium_phosphoreum_S39_bc34__testmultiplegenomes.RAST.CDS.1895 or Photobacterium_phosphoreum_S39_bc34__testmultiplegenomes.RAST.CDS.1265)

9. Nicotinate D-ribonucleoside:orthophosphate ribosyltransferase, EC 2.4.2.1
   Phosphate + Nicotinate D-ribonucleoside ⇌ H+ + Niacin + Ribose 1-phosphate  (cytosol_0)
   Genes: Photobacterium_phosphoreum_S39_bc34__testmultiplegenomes.RAST.CDS.2635 or Photobacterium_phosphoreum_S39_bc34__testmultiplegenomes.RAST.CDS.1341 or Photobacterium_phosphoreum_S39_bc34__testmultiplegenomes.RAST.CDS.3131

10. Nicotinate D ribonucleotide diphosphate phosphoribosyltransferase, EC 2.4.2.11
   PPi + Nicotinate ribonucleotide ⇌ PRPP + Niacin  (cytosol_0)
   Genes: Photobacterium_phosphoreum_S39_bc34__testmultiplegenomes.RAST.CDS.374

11. Nicotinate nucleotide pyrophosphate phosphoribosyltransferase carboxylating, EC 2.4.2.19
   H+ + PRPP + Quinolinate → CO2 + PPi + Nicotinate ribonucleotide  (cytosol_0)
   Genes: Photobacterium_phosphoreum_S39_bc34__testmultiplegenomes.RAST.CDS.2228

12. Nicotinamide-D-ribonucleotide amidohydrolase, EC 3.5.1.42
   H2O + Nicotinamide ribonucleotide ⇌ NH3 + Nicotinate ribonucleotide  (cytosol_0)
   Genes: Photobacterium_phosphoreum_S39_bc34__testmultiplegenomes.RAST.CDS.2348

13. ATP:nicotinamide-nucleotide adenylyltransferase, EC 2.7.7.1, 2.7.7.18
   ATP + Nicotinate ribonucleotide ⇌ PPi + Deamido-NAD  (cytosol_0)
   Genes: Photobacterium_phosphoreum_S39_bc34__testmultiplegenomes.RAST.CDS.3580

14. deamido NAD plus ammonia ligase AMP forming, EC 6.3.1.5, 6.3.5.1
   ATP + NH3 + Deamido-NAD → NAD + PPi + AMP + 2 H+  (cytosol_0)
   Genes: Photobacterium_phosphoreum_S39_bc34__testmultiplegenomes.RAST.CDS.3579

15. ATP:nicotinamide-nucleotide adenylyltransferase, EC 2.7.7.1, 2.7.7.18
   ATP + Nicotinamide ribonucleotide → NAD + PPi  (cytosol_0)
   Genes: Photobacterium_phosphoreum_S39_bc34__testmultiplegenomes.RAST.CDS.3580

16. L aspartate oxygen oxidoreductase, EC 1.4.3.16
   O2 + L-Aspartate → H2O2 + H+ + Iminoaspartate  (cytosol_0)
   Genes: Photobacterium_phosphoreum_S39_bc34__testmultiplegenomes.RAST.CDS.2321

17. glycerone phosphate iminosuccinate alkyltransferase cyclizing, EC 2.5.1.72
   Glycerone-phosphate + Iminoaspartate → 2 H2O + Phosphate + Quinolinate  (cytosol_0)
   Genes: Photobacterium_phosphoreum_S39_bc34__testmultiplegenomes.RAST.CDS.872